Organism: Nocardia cyriacigeorgica GUH-2. Proteins placed by automatic annotation (unreviewed entries).

Member: enoyl-CoA hydratase (EC 4.2.1.17); 3-hydroxyacyl-CoA dehydrogenase (EC 1.1.1.35). Genes: NOCYR_0266 (H6R8Q9)
  a (3S)-3-hydroxyacyl-CoA = a (2E)-enoyl-CoA + H2O [RHEA:16105]
  a (3S)-3-hydroxyacyl-CoA + NAD(+) = a 3-oxoacyl-CoA + NADH + H(+) [RHEA:22432]
  a 4-saturated-(3S)-3-hydroxyacyl-CoA = a (3E)-enoyl-CoA + H2O [RHEA:20724]
Other members. Genes: echA21 (NOCYR_0392, H6RAX2)

Pathway: fatty acid beta-oxidation (lipid metabolism) in Nocardia cyriacigeorgica GUH-2.
